One subsystem of Gut microbiome atlas model msp_1526, a genome-scale metabolic model of unclassified Succinatimonas (metagenomic species pangenome msp_1526): 10 reactions.
The model file names no subsystems; reactions are grouped by the subsystem or pathway that their identifiers have in BiGG, VMH, KEGG or MetaCyc, so a group may be only a fragment of its pathway.

reaction | equation | compartment | EC | gene rule | PMID
4-Hydroxy-2-oxoglutarate glyoxylate-lyase | 4-Hydroxy-2-oxoglutarate -> Pyruvate + Glyoxalate | cytosol | 4.1.3.16, 4.1.1.3, 4.1.2.14 | - | -
Glycolate:NADP+ oxidoreductase | NADPH + Glyoxalate + H+ -> NADP + Glycolate | cytosol | 1.1.1.79, 1.1.1.26 | - | -
(S)-2-Hydroxy-acid:oxygen 2-oxidoreductase | O2 + Glycolate -> H2O2 + Glyoxalate | cytosol | 1.1.3.15 | - | -
Glycolate:NAD+ oxidoreductase | NADH + Glyoxalate + H+ -> NAD + Glycolate | cytosol | 1.1.1.26, 1.1.1.29 | - | -
10-Formyltetrahydrofolate amidohydrolase | H2O + 10-Formyltetrahydrofolate -> Formate + H+ + Tetrahydrofolate | cytosol | 3.5.1.10 | - | -
Formate:NAD+ oxidoreductase | NAD + Formate -> NADH + CO2 | cytosol | 1.2.1.2 | - | -
glycine synthase | NAD + Glycine + Tetrahydrofolate <-> NADH + CO2 + NH3 + 5-10-Methylenetetrahydrofolate | cytosol | 2.1.2.10 | - | -
2-Phosphoglycolate phosphohydrolase | H2O + 2-Phosphoglycolate -> Phosphate + H+ + Glycolate | cytosol | 3.1.3.18 | - | -
(R)-3-Hydroxybutanoyl-CoA:NADP+ oxidoreductase | NADPH + H+ + Acetoacetyl-CoA -> NADP + (R)-3-Hydroxybutanoyl-CoA | cytosol | 1.1.1.36 | - | -
L-Glutamate:ferredoxin oxidoreductase (transaminating) | 2-Oxoglutarate + L-Glutamine + 2 H+ + 2 Reducedferredoxin -> 2 L-Glutamate + 2 Oxidizedferredoxin | cytosol | 1.4.7.1 | - | -

Subsystem: Glyoxylate and dicarboxylate metabolism